One subsystem of EMBL GEMs Kyrpidia tusciae DSM 2912, a genome-scale metabolic model of Kyrpidia tusciae DSM 2912: 107 reactions and 91 genes.
The model file names no subsystems; reactions are grouped by the subsystem or pathway that their identifiers have in BiGG, VMH, KEGG or MetaCyc, so a group may be only a fragment of its pathway.

1. 4-amino-4-deoxychorismate synthase, EC 2.6.1.85
   Chorismate + L-Glutamine => 4-amino-4-deoxychorismate + L-Glutamate  (cytosol)
   Genes: WP_013075142.1

2. 4-aminobenzoate synthase, EC 4.1.3.38
   4-amino-4-deoxychorismate => 4-Aminobenzoate + H+ + Pyruvate  (cytosol)
   Genes: WP_013075142.1 or WP_083780052.1

3. Dihydropteroate synthase, EC 2.5.1.15
   4-Aminobenzoate + 6-hydroxymethyl-dihydropterin pyrophosphate => Dihydropteroate + Diphosphate  (cytosol)
   Genes: WP_083780278.1

4. Dihydrofolate synthase, EC 6.3.2.17
   ATP + Dihydropteroate + L-Glutamate => ADP + 7,8-Dihydrofolate + H+ + Phosphate  (cytosol)
   Genes: WP_041304457.1 or WP_052300531.1

5. Dihydrofolate reductase, EC 1.5.1.3
   7,8-Dihydrofolate + H+ + NADPH <=> NADP+ + 5,6,7,8-Tetrahydrofolate  (cytosol)

6. 1-deoxy-D-xylulose 5-phosphate synthase, EC 2.2.1.7
   Glyceraldehyde 3-phosphate + H+ + Pyruvate => CO2 + 1-deoxy-D-xylulose 5-phosphate  (cytosol)
   Genes: WP_013074794.1

7. 1-deoxy-D-xylulose reductoisomerase, EC 1.1.1.267
   1-deoxy-D-xylulose 5-phosphate + H+ + NADPH => 2-C-methyl-D-erythritol 4-phosphate + NADP+  (cytosol)
   Genes: WP_041303920.1

8. 2-C-methyl-D-erythritol 4-phosphate cytidylyltransferase, EC 2.7.7.60
   2-C-methyl-D-erythritol 4-phosphate + CTP + H+ => 4-(cytidine 5'-diphospho)-2-C-methyl-D-erythritol + Diphosphate  (cytosol)
   Genes: WP_041303515.1

9. 4-(cytidine 5'-diphospho)-2-C-methyl-D-erythritol kinase, EC 2.7.1.148
   4-(cytidine 5'-diphospho)-2-C-methyl-D-erythritol + ATP => 2-phospho-4-(cytidine 5'-diphospho)-2-C-methyl-D-erythritol + ADP + H+  (cytosol)
   Genes: WP_013074136.1

10. 2-C-methyl-D-erythritol 2,4-cyclodiphosphate synthase, EC 4.6.1.12
   2-phospho-4-(cytidine 5'-diphospho)-2-C-methyl-D-erythritol => 2-C-methyl-D-erythritol 2,4-cyclodiphosphate + CMP  (cytosol)
   Genes: WP_013074200.1

11. 2C-methyl-D-erythritol 2,4 cyclodiphosphate dehydratase
   2-C-methyl-D-erythritol 2,4-cyclodiphosphate + NADH => 1-hydroxy-2-methyl-2-(E)-butenyl 4-diphosphate + H2O + NAD+  (cytosol)
   Genes: WP_013075534.1

12. 1-hydroxy-2-methyl-2-(E)-butenyl 4-diphosphate reductase (dmpp), EC 1.17.1.2
   H+ + 1-hydroxy-2-methyl-2-(E)-butenyl 4-diphosphate + NADH => Dimethylallyl diphosphate + H2O + NAD+  (cytosol)
   Genes: WP_013074516.1 or WP_013075759.1

13. Dimethylallyltranstransferase, EC 2.5.1.1
   Dimethylallyl diphosphate + Isopentenyl diphosphate => Geranyl diphosphate + Diphosphate  (cytosol)
   Genes: WP_013074793.1

14. Geranyltranstransferase, EC 2.5.1.10
   Geranyl diphosphate + Isopentenyl diphosphate => Farnesyl diphosphate + Diphosphate  (cytosol)
   Genes: WP_013074793.1

15. Octaprenyl pyrophosphate synthase, EC 2.5.1.90
   Farnesyl diphosphate + 5 Isopentenyl diphosphate => All-trans-Octaprenyl diphosphate + 5 Diphosphate  (cytosol)

16. 1,4-dihydroxy-2-naphthoate octaprenyltransferase, EC 2.5.1.74
   1,4-Dihydroxy-2-naphthoate + H+ + All-trans-Octaprenyl diphosphate => 2-Demethylmenaquinol 8 + CO2 + Diphosphate  (cytosol)
   Genes: WP_013075132.1 and WP_013075744.1

17. S-adenosylmethione:2-demthylmenaquinole methyltransferase (menaquinone 8), EC 2.1.1.163
   2-Demethylmenaquinol 8 + S-Adenosyl-L-methionine => S-Adenosyl-L-homocysteine + H+ + Menaquinol 8  (cytosol)
   Genes: WP_013076238.1 or WP_083779972.1

18. Hydroxybenzoate octaprenyltransferase, EC 2.5.1.39
   4-Hydroxybenzoate + All-trans-Octaprenyl diphosphate => 3-Octaprenyl-4-hydroxybenzoate + Diphosphate  (cytosol)

19. Octaprenyl-hydroxybenzoate decarboxylase, EC 4.1.1.98
   3-Octaprenyl-4-hydroxybenzoate + H+ => 2-Octaprenylphenol + CO2  (cytosol)
   Genes: WP_013076368.1

20. 2-Octaprenylphenol hydroxylase
   2-Octaprenylphenol + 0.5 O2 => 2-Octaprenyl-6-hydroxyphenol  (cytosol)
   Genes: WP_083779980.1

21. 1-hydroxy-2-methyl-2-(E)-butenyl 4-diphosphate reductase (ipdp), EC 1.17.1.2
   H+ + 1-hydroxy-2-methyl-2-(E)-butenyl 4-diphosphate + NADH => H2O + Isopentenyl diphosphate + NAD+  (cytosol)
   Genes: WP_013074516.1 or WP_013075759.1

22. Pyridoxine 5'-phosphate synthase
   1-deoxy-D-xylulose 5-phosphate + NAD+ + O-Phospho-4-hydroxy-L-threonine => CO2 + H+ + 2 H2O + NADH + Pyridoxine 5'-phosphate + Phosphate  (cytosol)

23. Pyridoxine 5'-phosphate oxidase, EC 1.4.3.5
   O2 + Pyridoxine 5'-phosphate => Hydrogen peroxide + Pyridoxal 5'-phosphate  (cytosol)
   Genes: WP_013074281.1

24. Alanine transaminase
   L-Alanine + Pyridoxal 5'-phosphate => Pyridoxamine 5'-phosphate + Pyruvate  (cytosol)

25. Pyridoxamine 5'-phosphate oxidase, EC 1.4.3.5
   H2O + O2 + Pyridoxamine 5'-phosphate => Hydrogen peroxide + Ammonium + Pyridoxal 5'-phosphate  (cytosol)
   Genes: WP_013074281.1

26. Thiazole phosphate synthesis
   ATP + L-Cysteine + 1-deoxy-D-xylulose 5-phosphate + L-Tyrosine => 4-Methyl-5-(2-phosphoethyl)-thiazole + L-Alanine + AMP + CO2 + H+ + H2O + Diphosphate + 4-Hydroxy-benzyl alcohol  (cytosol)
   Genes: WP_013075316.1 and WP_013075874.1

27. Thiamine-phosphate diphosphorylase, EC 2.5.1.3
   2-Methyl-4-amino-5-hydroxymethylpyrimidine diphosphate + 4-Methyl-5-(2-phosphoethyl)-thiazole + H+ => Diphosphate + Thiamin monophosphate  (cytosol)
   Genes: WP_013075794.1 or WP_013076554.1

28. Thiamine-phosphate kinase, EC 2.7.4.16
   ATP + Thiamin monophosphate => ADP + Thiamine diphosphate  (cytosol)
   Genes: WP_052300510.1

29. Thiamin pyrophosphatase, EC 3.6.1.15
   H2O + Thiamine diphosphate => H+ + Phosphate + Thiamin monophosphate  (cytosol)
   Genes: WP_083779998.1

30. Glutamyl-tRNA synthetase, EC 6.1.1.24
   ATP + L-Glutamate + TRNA (Glu) => AMP + L-Glutamyl-tRNA(Glu) + Diphosphate  (cytosol)
   Genes: WP_013074201.1 or WP_013074668.1 or WP_083780317.1

31. Glutamyl-tRNA reductase, EC 1.2.1.70
   L-Glutamyl-tRNA(Glu) + H+ + NADPH => L-Glutamate 1-semialdehyde + NADP+ + TRNA (Glu)  (cytosol)
   Genes: WP_013074704.1

32. Glutamate-1-semialdehyde aminotransferase, EC 5.4.3.8
   L-Glutamate 1-semialdehyde <=> 5-Amino-4-oxopentanoate  (cytosol)
   Genes: WP_013074711.1 or WP_013075110.1

33. Porphobilinogen synthase, EC 4.2.1.24
   2 5-Amino-4-oxopentanoate => H+ + 2 H2O + Porphobilinogen  (cytosol)
   Genes: WP_013074709.1

34. Hydroxymethylbilane synthase, EC 4.3.1.8
   H2O + 4 Porphobilinogen => Hydroxymethylbilane + 4 Ammonium  (cytosol)
   Genes: WP_013074707.1

35. Uroporphyrinogen-III synthase, EC 4.2.1.75
   Hydroxymethylbilane => H2O + Uroporphyrinogen III  (cytosol)
   Genes: WP_083780291.1

36. Uroporphyrinogen methyltransferase, EC 2.1.1.107
   2 S-Adenosyl-L-methionine + Uroporphyrinogen III => 2 S-Adenosyl-L-homocysteine + Dihydrosirohydrochlorin + H+  (cytosol)
   Genes: WP_013074121.1 or WP_083780291.1

37. Sirohydrochlorin dehydrogenase (NAD), EC 1.3.1.76
   Dihydrosirohydrochlorin + NAD+ => H+ + NADH + Sirohydrochlorin  (cytosol)
   Genes: WP_013074121.1 or WP_083780290.1

38. Sirohydrochlorin ferrochelatase, EC 4.99.1.4
   Fe2+ + Sirohydrochlorin => 3 H+ + Siroheme  (cytosol)
   Genes: WP_013074121.1 or WP_083780290.1

39. SHCHD3
   Dihydrosirohydrochlorin + NAD+ => H+ + NADH + Sirohydrochlorin 2  (cytosol)
   Genes: WP_013074121.1

40. O-Phospho-4-hydroxy-L-threonine:2-oxoglutarate aminotransferase, EC 2.6.1.52
   L-Glutamate + 2-Oxo-3-hydroxy-4-phosphobutanoate <=> 2-Oxoglutarate + O-Phospho-4-hydroxy-L-threonine  (cytosol)

41. 4-Hydroxy-L-threonine synthase, EC 4.2.3.1
   H2O + O-Phospho-4-hydroxy-L-threonine => 4-Hydroxy-L-threonine + Phosphate  (cytosol)
   Genes: WP_013074758.1

42. 4-Hydroxy-L-threonine kinase, EC 2.7.1
   4-Hydroxy-L-threonine + ATP => ADP + H+ + O-Phospho-4-hydroxy-L-threonine  (cytosol)

43. S-adenosylmethione:2-demethylmenaquinone methyltransferase
   2-Demethylmenaquinone 8 + S-Adenosyl-L-methionine => S-Adenosyl-L-homocysteine + H+ + Menaquinone 8  (cytosol)
   Genes: WP_013076238.1

44. L-aspartate oxidase
   L-Aspartate + Menaquinone 8 => H+ + Iminoaspartate + Menaquinol 8  (cytosol)
   Genes: WP_013074171.1

45. Quinolinate synthase, EC 2.5.1.72
   Dihydroxyacetone phosphate + Iminoaspartate => 2 H2O + Phosphate + Quinolinate  (cytosol)
   Genes: WP_013075473.1

46. Nicotinate-nucleotide diphosphorylase (carboxylating), EC 2.4.2.19
   2 H+ + 5-Phospho-alpha-D-ribose 1-diphosphate + Quinolinate => CO2 + Nicotinate D-ribonucleotide + Diphosphate  (cytosol)
   Genes: WP_013074172.1

47. 4-amino-2-methyl-5-phosphomethylpyrimidine synthetase
   5-amino-1-(5-phospho-D-ribosyl)imidazole + H2O + NAD+ => 4-Amino-2-methyl-5-phosphomethylpyrimidine + 2 Formate + 3 H+ + NADH  (cytosol)
   Genes: WP_013074412.1

48. Phosphomethylpyrimidine kinase, EC 2.7.4.7
   4-Amino-2-methyl-5-phosphomethylpyrimidine + ATP => 2-Methyl-4-amino-5-hydroxymethylpyrimidine diphosphate + ADP  (cytosol)
   Genes: WP_013076554.1

49. 2-Methyl-4-amino-5-hydroxymethylpyrimidine diphosphatase
   2-Methyl-4-amino-5-hydroxymethylpyrimidine diphosphate + H2O => 4-Amino-2-methyl-5-phosphomethylpyrimidine + H+ + Phosphate  (cytosol)
   Genes: WP_013074374.1 or WP_083779998.1

50. Aspartate 1-decarboxylase, EC 4.1.1.15
   L-Aspartate + H+ => Beta-Alanine + CO2  (cytosol)
   Genes: WP_013075681.1

51. Pantothenate synthase, EC 6.3.2.1
   Beta-Alanine + ATP + (R)-Pantoate => AMP + H+ + (R)-Pantothenate + Diphosphate  (cytosol)
   Genes: WP_013075761.1 or WP_041303982.1

52. Pantothenate kinase, EC 2.7.1.33
   ATP + (R)-Pantothenate => D-4'-Phosphopantothenate + ADP + H+  (cytosol)
   Genes: WP_013074173.1

53. Phosphopantothenate-cysteine ligase, EC 6.3.2.5
   D-4'-Phosphopantothenate + CTP + L-Cysteine => N-((R)-4-Phosphopantothenoyl)-L-cysteine + CMP + H+ + Diphosphate  (cytosol)
   Genes: WP_013075421.1

54. Phosphopantothenoylcysteine decarboxylase, EC 4.1.1.36
   N-((R)-4-Phosphopantothenoyl)-L-cysteine + H+ => CO2 + Pantetheine 4'-phosphate  (cytosol)
   Genes: WP_013075421.1

55. Pantetheine-phosphate adenylyltransferase, EC 2.7.7.3
   ATP + H+ + Pantetheine 4'-phosphate => Dephospho-CoA + Diphosphate  (cytosol)
   Genes: WP_013075437.1

56. Dephospho-CoA kinase, EC 2.7.1.24
   ATP + Dephospho-CoA => ADP + CoA + H+  (cytosol)
   Genes: WP_013076370.1

57. L-aspartate oxidase
   L-Aspartate + Ubiquinone-8 => H+ + Iminoaspartate + Ubiquinol-8  (cytosol)
   Genes: WP_013074171.1

58. L-aspartate oxidase, EC 1.5.99
   L-Aspartate + Fumarate => H+ + Iminoaspartate + Succinate  (cytosol)
   Genes: WP_013074171.1

59. L-aspartate oxidase, EC 1.4.3.16
   L-Aspartate + O2 => H+ + Hydrogen peroxide + Iminoaspartate  (cytosol)
   Genes: WP_013074171.1

60. Biotin synthase, EC 2.8.1.6
   Dethiobiotin + 2 Sulfur <=> Biotin + Hydrogen sulfide  (cytosol)

61. Cyclic pyranopterin monophosphate synthase, EC 4.1.99.18
   GTP + H2O => Cyclic pyranopterin monophosphate + Diphosphate  (cytosol)
   Genes: WP_013075317.1 and WP_013076565.1

62. Molybdopterin synthase
   Cyclic pyranopterin monophosphate + Cu2+ + 2 MoaD Protein with thiocarboxylate => 5 H+ + 2 MoaD Protein with carboxylate + Molybdopterin  (cytosol)

63. Molybdopterin synthase sulfurylase
   ATP + H+ + MoaD Protein with carboxylate => MoaD Protein with bound AMP + Diphosphate  (cytosol)
   Genes: WP_013074521.1

64. MoaD sulfuration (nadh, assumed)
   IscS with bound sulfur + MoaD Protein with bound AMP + NADH => AMP + IscS sulfur acceptor protein + MoaD Protein with thiocarboxylate + NAD+  (cytosol)

65. ISC Cysteine desulfuration
   L-Cysteine + IscS sulfur acceptor protein => L-Alanine + IscS with bound sulfur  (cytosol)
   Genes: WP_013075122.1

66. Molybdopterin adenylyltransferase, EC 2.7.7.75
   ATP + H+ + Molybdopterin => Adenylated molybdopterin + Diphosphate  (cytosol)
   Genes: WP_013075318.1

67. Bis-molybdenum cofactor synthase
   Molybdenum cofactor + Adenylated molybdopterin => AMP + Bis-molybdenum cofactor + Cu2+  (cytosol)
   Genes: WP_052300554.1

68. Bis-molybdopterin guanine dinucleotide synthase (single GDP)
   Bis-molybdenum cofactor + GTP + H+ => Bis-molybdopterin mono-guanine dinucleotide + Diphosphate  (cytosol)
   Genes: WP_052300555.1

69. Bis-molybdopterin guanine dinucleotide synthase
   Bis-molybdopterin mono-guanine dinucleotide + GTP + H+ => Bis-molybdopterin guanine dinucleotide + Diphosphate  (cytosol)
   Genes: WP_052300555.1

70. Molybdenum cofactor synthase
   2 H+ + Molybdate + Adenylated molybdopterin => AMP + Cu2+ + H2O + Molybdenum cofactor  (cytosol)
   Genes: WP_052300554.1

71. 3,4-Dihydroxy-2-butanone-4-phosphate synthase, EC 4.1.99.12
   D-Ribulose 5-phosphate => 3,4-dihydroxy-2-butanone 4-phosphate + Formate + H+  (cytosol)
   Genes: WP_013075810.1

72. Riboflavin synthase, EC 2.5.1.78
   4-(1-D-Ribitylamino)-5-aminouracil + 3,4-dihydroxy-2-butanone 4-phosphate => 6,7-Dimethyl-8-(1-D-ribityl)lumazine + 2 H2O + Phosphate  (cytosol)
   Genes: WP_013075809.1 or (WP_013075809.1 and WP_013075811.1)

73. Riboflavin synthase, EC 2.5.1.9
   2 6,7-Dimethyl-8-(1-D-ribityl)lumazine => 4-(1-D-Ribitylamino)-5-aminouracil + Riboflavin  (cytosol)
   Genes: WP_013075811.1 or (WP_013075809.1 and WP_013075811.1)

74. Riboflavin kinase, EC 2.7.1.26
   ATP + Riboflavin => ADP + FMN + H+  (cytosol)
   Genes: WP_013075545.1

75. FMN adenylyltransferase, EC 2.7.7.2
   ATP + FMN + H+ => FAD + Diphosphate  (cytosol)
   Genes: WP_013075545.1

76. FMN reductase, EC 1.5.1.42
   FMN + H+ + NADH => Reduced FMN + NAD+  (cytosol)
   Genes: WP_013074740.1 or WP_083780336.1

77. FMN reductase, EC 1.5.1.39
   FMN + H+ + NADPH => Reduced FMN + NADP+  (cytosol)
   Genes: WP_083780336.1

78. Erythrose 4-phosphate dehydrogenase, EC 1.2.1.72
   D-Erythrose 4-phosphate + H2O + NAD+ <=> 4-Phospho-D-erythronate + 2 H+ + NADH  (cytosol)
   Genes: WP_052300612.1

79. Erythronate 4-phosphate (4per) dehydrogenase, EC 1.1.1.290
   4-Phospho-D-erythronate + NAD+ <=> H+ + NADH + 2-Oxo-3-hydroxy-4-phosphobutanoate  (cytosol)

80. FAD reductase, EC 1.5.1.45
   FAD + H+ + NADH => FADH2 + NAD+  (cytosol)
   Genes: WP_013075004.1

81. GDP diphosphokinase, EC 2.7.6.5
   ATP + GDP => AMP + H+ + Guanosine 3',5'-bis(diphosphate)  (cytosol)

82. Guanosine-3',5'-bis(diphosphate) 3'-diphosphatase, EC 3.1.7.2
   H2O + Guanosine 3',5'-bis(diphosphate) => GDP + Diphosphate  (cytosol)
   Genes: WP_013074151.1

83. Glutathione oxidoreductase, EC 1.8.1.7
   Oxidized glutathione + H+ + NADPH <=> 2 Reduced glutathione + NADP+  (cytosol)
   Genes: WP_013076635.1

84. GTP cyclohydrolase I, EC 3.5.4.16
   GTP + H2O => 2-Amino-4-hydroxy-6-(erythro-1,2,3-trihydroxypropyl)dihydropteridine triphosphate + Formate + H+  (cytosol)
   Genes: WP_013076321.1 or WP_041304014.1

85. Dihydroneopterin triphosphate pyrophosphatase, EC 3.6.1.67
   2-Amino-4-hydroxy-6-(erythro-1,2,3-trihydroxypropyl)dihydropteridine triphosphate + H2O => Dihydroneopterin monophosphate + H+ + Diphosphate  (cytosol)
   Genes: WP_013075075.1 or WP_013075601.1 or WP_013076061.1

86. Dihydroneopterin monophosphate dephosphorylase, EC 3.6.1.-
   Dihydroneopterin monophosphate + H2O => Dihydroneopterin + Phosphate  (cytosol)
   Genes: WP_013075601.1 or WP_013076061.1

87. Dihydroneopterin aldolase reversible, EC 4.1.2.25
   Dihydroneopterin <=> 6-hydroxymethyl dihydropterin + Glycolaldehyde  (cytosol)
   Genes: WP_013077155.1

88. 6-hydroxymethyl-dihydropterin pyrophosphokinase, EC 2.7.6.3
   6-hydroxymethyl dihydropterin + ATP => 6-hydroxymethyl-dihydropterin pyrophosphate + AMP + H+  (cytosol)
   Genes: WP_041304575.1

89. GTP cyclohydrolase II (25drapp), EC 3.5.4.25
   GTP + 3 H2O => 2,5-Diamino-6-(ribosylamino)-4-(3H)-pyrimidinone 5'-phosphate + Formate + 2 H+ + Diphosphate  (cytosol)
   Genes: WP_013075810.1

90. Diaminohydroxyphosphoribosylaminopryrimidine deaminase (25drapp), EC 3.5.4.26
   2,5-Diamino-6-(ribosylamino)-4-(3H)-pyrimidinone 5'-phosphate + H+ + H2O => 5-Amino-6-(5'-phosphoribosylamino)uracil + Ammonium  (cytosol)
   Genes: WP_013075812.1

91. 5-amino-6-(5-phosphoribosylamino)uracil reductase, EC 1.1.1.193
   5-Amino-6-(5'-phosphoribosylamino)uracil + H+ + NADPH => 5-Amino-6-(5'-phosphoribitylamino)uracil + NADP+  (cytosol)
   Genes: WP_013075812.1

92. Pyrimidine phosphatase, EC 3.1.3.-
   5-Amino-6-(5'-phosphoribitylamino)uracil + H2O => 4-(1-D-Ribitylamino)-5-aminouracil + Phosphate  (cytosol)

93. GTP diphosphokinase, EC 2.7.6.5
   ATP + GTP => AMP + Guanosine 3'-diphosphate 5'-triphosphate + H+  (cytosol)
   Genes: WP_013074462.1 or WP_013075024.1

94. Guanosine 3'-diphosphate 5'-triphosphate 3'-diphosphatase, EC 3.1.7.2
   Guanosine 3'-diphosphate 5'-triphosphate + H2O => GTP + Diphosphate  (cytosol)
   Genes: WP_013074151.1

95. Hydroxymethylpyrimidine kinase (ATP), EC 2.7.1.49
   4-Amino-5-hydroxymethyl-2-methylpyrimidine + ATP => 4-Amino-2-methyl-5-phosphomethylpyrimidine + ADP + H+  (cytosol)
   Genes: WP_013076554.1

96. 3-methyl-2-oxobutanoate hydroxymethyltransferase, EC 2.1.2.11
   3-Methyl-2-oxobutanoate + H2O + 5,10-Methylenetetrahydrofolate => 2-Dehydropantoate + 5,6,7,8-Tetrahydrofolate  (cytosol)
   Genes: WP_013075683.1

97. 2-dehydropantoate 2-reductase, EC 1.1.1.169
   2-Dehydropantoate + H+ + NADPH => NADP+ + (R)-Pantoate  (cytosol)
   Genes: WP_013076928.1 or WP_041304997.1

98. NAD diphosphatase, EC 3.6.1.9
   H2O + NAD+ => AMP + 2 H+ + NMN  (cytosol)
   Genes: WP_013076730.1

99. Nicotinamide-nucleotide adenylyltransferase, EC 2.7.7.18
   ATP + H+ + NMN => NAD+ + Diphosphate  (cytosol)
   Genes: WP_013075224.1

100. NAD kinase, EC 2.7.1.23
   ATP + NAD+ => ADP + H+ + NADP+  (cytosol)
   Genes: WP_013074796.1

101. NAD synthase (nh3), EC 6.3.1.5
   ATP + Deamino-NAD+ + Ammonium => AMP + H+ + NAD+ + Diphosphate  (cytosol)
   Genes: WP_083780039.1 and WP_083780040.1

102. Nicotinamidase, EC 3.5.1.19
   H2O + Nicotinamide => Nicotinate + Ammonium  (cytosol)
   Genes: WP_083779982.1

103. Nicotinic acid mononucleotide pyrophosphorylase, EC 6.3.4.21
   ATP + H2O + Nicotinate + 5-Phospho-alpha-D-ribose 1-diphosphate => ADP + Nicotinate D-ribonucleotide + Phosphate + Diphosphate  (cytosol)
   Genes: WP_083780002.1

104. Naphthoate synthase, EC 4.1.3.36
   O-Succinylbenzoyl-CoA => CoA + 1,4-Dihydroxy-2-naphthoate  (cytosol)
   Genes: WP_013075292.1

105. Ribosylnicotinamide kinase, EC 2.7.1.22
   ATP + N Ribosylnicotinamide C11H15N2O5 => ADP + H+ + NMN  (cytosol)
   Genes: WP_013076849.1

106. Iron-sulfur cluster damage (peroxide, spontaneous)
   2 [4Fe-4S] iron-sulfur cluster + 2 H+ + Hydrogen peroxide => 2 [3Fe-4S] damaged iron-sulfur cluster + 2 Fe3+ + 2 H2O  (cytosol)
   Genes: none (spontaneous)

107. Iron-sulfur cluster repair
   [3Fe-4S] damaged iron-sulfur cluster + Fe2+ => [4Fe-4S] iron-sulfur cluster  (cytosol)
   Genes: WP_013075645.1

Subsystem: Cofactor and Prosthetic Group Biosynthesis